Pathway: Purine metabolism - Actinomyces slackii
KEGG pathway asla00230
Organism: Actinomyces slackii (Prokaryotes > Bacteria > Actinomycetota > Actinomyces)
Genes are placed on KEGG's reference pathway by orthology. The organism may not use every step.
Class: Metabolism > Nucleotide metabolism

De novo purine biosynthesis, PRPP + glutamine => IMP (module M00048, complete in this genome):
1) 5-Phospho-alpha-D-ribose 1-diphosphate + L-Glutamine => 5-Phosphoribosylamine. 5-Phosphoribosylamine + Diphosphate + L-Glutamate <=> L-Glutamine + 5-Phospho-alpha-D-ribose 1-diphosphate + H2O (R01072, EC 2.4.2.14). Catalysed by amidophosphoribosyltransferase: purF (NCTC11923_00900).
2) 5-Phosphoribosylamine => 5'-Phosphoribosylglycinamide. ATP + 5-Phosphoribosylamine + Glycine <=> ADP + Orthophosphate + 5'-Phosphoribosylglycinamide (R04144, EC 6.3.4.13). Catalysed by phosphoribosylamine---glycine ligase: purD (NCTC11923_00146).
3) 5'-Phosphoribosylglycinamide => 5'-Phosphoribosyl-N-formylglycinamide. 10-Formyltetrahydrofolate + 5'-Phosphoribosylglycinamide <=> Tetrahydrofolate + 5'-Phosphoribosyl-N-formylglycinamide (R04325, EC 2.1.2.2). Catalysed by phosphoribosylglycinamide formyltransferase 1: purN (NCTC11923_01332).
4) 5'-Phosphoribosyl-N-formylglycinamide => 2-(Formamido)-N1-(5'-phosphoribosyl)acetamidine. ATP + 5'-Phosphoribosyl-N-formylglycinamide + L-Glutamine + H2O <=> ADP + Orthophosphate + 2-(Formamido)-N1-(5'-phosphoribosyl)acetamidine + L-Glutamate (R04463, EC 6.3.5.3). Catalysed by phosphoribosylformylglycinamidine synthase subunit PurS: yexA (NCTC11923_00303); phosphoribosylformylglycinamidine synthase subunit PurQ / glutaminase: purQ (NCTC11923_00302); phosphoribosylformylglycinamidine synthase subunit PurL: purL (NCTC11923_00300).
5) 2-(Formamido)-N1-(5'-phosphoribosyl)acetamidine => Aminoimidazole ribotide. ATP + 2-(Formamido)-N1-(5'-phosphoribosyl)acetamidine <=> ADP + Orthophosphate + Aminoimidazole ribotide (R04208, EC 6.3.3.1). Catalysed by phosphoribosylformylglycinamidine cyclo-ligase: purM (NCTC11923_00901).
6) Aminoimidazole ribotide => 5-Carboxyamino-1-(5-phospho-D-ribosyl)imidazole. ATP + Aminoimidazole ribotide + HCO3- <=> ADP + Orthophosphate + 5-Carboxyamino-1-(5-phospho-D-ribosyl)imidazole (R07404, EC 6.3.4.18). Catalysed by 5-(carboxyamino)imidazole ribonucleotide synthase: purK (NCTC11923_02588).
7) 5-Carboxyamino-1-(5-phospho-D-ribosyl)imidazole <=> 1-(5-Phospho-D-ribosyl)-5-amino-4-imidazolecarboxylate (R07405, EC 5.4.99.18). Catalysed by 5-(carboxyamino)imidazole ribonucleotide mutase: purE (NCTC11923_02587).
8) 1-(5-Phospho-D-ribosyl)-5-amino-4-imidazolecarboxylate <=> 1-(5'-Phosphoribosyl)-5-amino-4-(N-succinocarboxamide)-imidazole. ATP + 1-(5-Phospho-D-ribosyl)-5-amino-4-imidazolecarboxylate + L-Aspartate <=> ADP + Orthophosphate + 1-(5'-Phosphoribosyl)-5-amino-4-(N-succinocarboxamide)-imidazole (R04591, EC 6.3.2.6). Catalysed by phosphoribosylaminoimidazole-succinocarboxamide synthase: purC (NCTC11923_00306).
9) 1-(5'-Phosphoribosyl)-5-amino-4-(N-succinocarboxamide)-imidazole <=> 1-(5'-Phosphoribosyl)-5-amino-4-imidazolecarboxamide. 1-(5'-Phosphoribosyl)-5-amino-4-(N-succinocarboxamide)-imidazole <=> Fumarate + 1-(5'-Phosphoribosyl)-5-amino-4-imidazolecarboxamide (R04559, EC 4.3.2.2). Catalysed by adenylosuccinate lyase: purB (NCTC11923_00475).
10) 1-(5'-Phosphoribosyl)-5-amino-4-imidazolecarboxamide => 1-(5'-Phosphoribosyl)-5-formamido-4-imidazolecarboxamide. 10-Formyltetrahydrofolate + 1-(5'-Phosphoribosyl)-5-amino-4-imidazolecarboxamide <=> Tetrahydrofolate + 1-(5'-Phosphoribosyl)-5-formamido-4-imidazolecarboxamide (R04560, EC 2.1.2.3). Catalysed by phosphoribosylaminoimidazolecarboxamide formyltransferase / IMP cyclohydrolase: purH (NCTC11923_01333).
11) 1-(5'-Phosphoribosyl)-5-formamido-4-imidazolecarboxamide <=> IMP. IMP + H2O <=> 1-(5'-Phosphoribosyl)-5-formamido-4-imidazolecarboxamide (R01127, EC 3.5.4.10). Catalysed by phosphoribosylaminoimidazolecarboxamide formyltransferase / IMP cyclohydrolase: purH.

Guanine ribonucleotide biosynthesis, IMP => GDP,GTP (module M00050, complete in this genome):
1) IMP => Xanthosine 5'-phosphate. IMP + NAD+ + H2O <=> Xanthosine 5'-phosphate + NADH + H+ (R01130, EC 1.1.1.205). Catalysed by IMP dehydrogenase: guaB_2 (NCTC11923_01100), NCTC11923_01102.
2) Xanthosine 5'-phosphate => GMP. ATP + Xanthosine 5'-phosphate + Ammonia <=> AMP + Diphosphate + GMP (R01230, EC 6.3.5.2). Catalysed by GMP synthase (glutamine-hydrolysing): guaA_1 (NCTC11923_00471), guaA_2 (NCTC11923_00640), guaA_3 (NCTC11923_01141), guaA_4 (NCTC11923_01142). Alternatively: ATP + Xanthosine 5'-phosphate + L-Glutamine + H2O <=> AMP + Diphosphate + GMP + L-Glutamate (R01231, EC 6.3.5.2). Catalysed by GMP synthase (glutamine-hydrolysing): guaA_1, guaA_2, guaA_3, guaA_4.
3) GMP <=> GDP. ATP + GMP <=> ADP + GDP (R00332, EC 2.7.4.8). Catalysed by guanylate kinase: gmk (NCTC11923_01961).
4) GDP <=> GTP. ATP + GDP <=> ADP + GTP (R00330, EC 2.7.4.6). Catalysed by nucleoside-diphosphate kinase: ndkA (NCTC11923_02316).

Adenine ribonucleotide biosynthesis, IMP => ADP,ATP (module M00049, complete in this genome):
1) IMP => N6-(1,2-Dicarboxyethyl)-AMP. GTP + IMP + L-Aspartate <=> GDP + Orthophosphate + N6-(1,2-Dicarboxyethyl)-AMP (R01135, EC 6.3.4.4). Catalysed by adenylosuccinate synthase: purA (NCTC11923_00155).
2) N6-(1,2-Dicarboxyethyl)-AMP => AMP. N6-(1,2-Dicarboxyethyl)-AMP <=> Fumarate + AMP (R01083, EC 4.3.2.2). Catalysed by adenylosuccinate lyase: purB.
3) AMP <=> ADP. ATP + AMP <=> 2 ADP (R00127, EC 2.7.4.3). Catalysed by adenylate kinase: adk (NCTC11923_01061).
4) ADP <=> ATP. ATP + NDP <=> ADP + Nucleoside triphosphate (R00331, EC 2.7.4.6). Catalysed by nucleoside-diphosphate kinase: ndkA.

Deoxyribonucleotide biosynthesis, ADP/GDP/CDP/UDP => dATP/dGTP/dCTP/dUTP (module M00053, complete in this genome):
1) ADP => dADP. dADP + Thioredoxin disulfide + H2O <=> Thioredoxin + ADP (R02017, EC 1.17.4.1). Catalysed by ribonucleoside-diphosphate reductase alpha chain: nrdE2 (NCTC11923_00499); ribonucleoside-diphosphate reductase beta chain: nrdF2 (NCTC11923_00603).
2) dADP <=> dATP. ATP + dADP <=> ADP + dATP (R01137, EC 2.7.4.6). Catalysed by nucleoside-diphosphate kinase: ndkA.
3) New starting compound: GDP => dGDP. dGDP + Thioredoxin disulfide + H2O <=> GDP + Thioredoxin (R02019, EC 1.17.4.1). Catalysed by ribonucleoside-diphosphate reductase alpha chain: nrdE2; ribonucleoside-diphosphate reductase beta chain: nrdF2.
4) dGDP <=> dGTP. ATP + dGDP <=> ADP + dGTP (R01857, EC 2.7.4.6). Catalysed by nucleoside-diphosphate kinase: ndkA.
5) New starting compound: CDP => dCDP. dCDP + Thioredoxin disulfide + H2O <=> Thioredoxin + CDP (R02024, EC 1.17.4.1). Catalysed by ribonucleoside-diphosphate reductase alpha chain: nrdE2; ribonucleoside-diphosphate reductase beta chain: nrdF2.
6) dCDP => dCTP. ATP + dCDP <=> ADP + dCTP (R02326, EC 2.7.4.6). Catalysed by nucleoside-diphosphate kinase: ndkA.
7) New starting compound: UDP => dUDP. dUDP + Thioredoxin disulfide + H2O <=> Thioredoxin + UDP (R02018, EC 1.17.4.1). Catalysed by ribonucleoside-diphosphate reductase alpha chain: nrdE2; ribonucleoside-diphosphate reductase beta chain: nrdF2.
8) dUDP => dUTP. ATP + dUDP <=> ADP + dUTP (R02331, EC 2.7.4.6). Catalysed by nucleoside-diphosphate kinase: ndkA.

Adenine ribonucleotide degradation, AMP => Urate (module M00958, partly present):
1) AMP => IMP. Reaction R00181. No gene is listed for this step.
2) IMP => Inosine. IMP + H2O <=> Inosine + Orthophosphate (R01126, EC 3.1.3.5). Catalysed by 5'-nucleotidase: yhcR (NCTC11923_00890).
3) From the substrate of step 1: AMP => Adenosine. AMP + H2O <=> Adenosine + Orthophosphate (R00183, EC 3.1.3.5). Catalysed by 5'-nucleotidase: yhcR.
4) Adenosine => Inosine. Adenosine + H2O <=> Inosine + Ammonia (R01560, EC 3.5.4.4). Catalysed by adenosine deaminase: NCTC11923_00007; purine-nucleoside/S-methyl-5'-thioadenosine phosphorylase / adenosine deaminase: yfiH (NCTC11923_02200).
5) Inosine <=> Hypoxanthine. Inosine + Orthophosphate <=> Hypoxanthine + alpha-D-Ribose 1-phosphate (R01863, EC 2.4.2.1). Catalysed by purine-nucleoside phosphorylase: punA_1 (NCTC11923_00639), punA_2 (NCTC11923_01259), punA_3 (NCTC11923_01270); purine-nucleoside phosphorylase: deoD (NCTC11923_01612); purine-nucleoside/S-methyl-5'-thioadenosine phosphorylase / adenosine deaminase: yfiH.
6) Hypoxanthine => Xanthine. Reaction R01768 or R01769. No gene is listed for this step.
7) Xanthine => Urate. Reaction R02103 or R02107. No gene is listed for this step.

Guanine ribonucleotide degradation, GMP => Urate (module M00959, partly present):
1) GMP => Guanosine. GMP + H2O <=> Guanosine + Orthophosphate (R01227, EC 3.1.3.5). Catalysed by 5'-nucleotidase: yhcR.
2) Guanosine <=> Guanine. Guanosine + Orthophosphate <=> Guanine + alpha-D-Ribose 1-phosphate (R02147, EC 2.4.2.1). Catalysed by purine-nucleoside phosphorylase: punA_1, punA_2, punA_3; purine-nucleoside phosphorylase: deoD; purine-nucleoside/S-methyl-5'-thioadenosine phosphorylase / adenosine deaminase: yfiH.
3) Guanine => Xanthine. Reaction R01676. No gene is listed for this step.
4) Xanthine => Urate. Reaction R02103 or R02107. No gene is listed for this step.

Further reactions:
D-Ribose 5-phosphate => 5-Phospho-alpha-D-ribose 1-diphosphate. ATP + D-Ribose 5-phosphate <=> AMP + 5-Phospho-alpha-D-ribose 1-diphosphate (R01049, EC 2.7.6.1). Catalysed by ribose-phosphate pyrophosphokinase: prs (NCTC11923_00143).
1-(5'-Phosphoribosyl)-5-amino-4-imidazolecarboxamide <=> 5-Amino-4-imidazolecarboxyamide. 1-(5'-Phosphoribosyl)-5-amino-4-imidazolecarboxamide + Diphosphate <=> 5-Amino-4-imidazolecarboxyamide + 5-Phospho-alpha-D-ribose 1-diphosphate (R04378, EC 2.4.2.7). Catalysed by adenine phosphoribosyltransferase: apt (NCTC11923_02004).
Hypoxanthine => IMP. IMP + Diphosphate <=> Hypoxanthine + 5-Phospho-alpha-D-ribose 1-diphosphate (R01132, EC 2.4.2.8). Catalysed by hypoxanthine phosphoribosyltransferase: hpt (NCTC11923_00982).
Adenine <=> Deoxyadenosine. Deoxyadenosine + Orthophosphate <=> Adenine + 2-Deoxy-D-ribose 1-phosphate (R02557, EC 2.4.2.1). Catalysed by purine-nucleoside phosphorylase: punA_1, punA_2, punA_3; purine-nucleoside phosphorylase: deoD.
dAMP <=> dADP. ATP + dAMP <=> ADP + dADP (R01547, EC 2.7.4.3). Catalysed by adenylate kinase: adk.
dAMP <=> Deoxyadenosine. dAMP + H2O <=> Deoxyadenosine + Orthophosphate (R02088, EC 3.1.3.5). Catalysed by 5'-nucleotidase: yhcR.
Deoxyadenosine => Deoxyinosine. Deoxyadenosine + H2O <=> Deoxyinosine + Ammonia (R02556, EC 3.5.4.4). Catalysed by adenosine deaminase: NCTC11923_00007.
Deoxyinosine <=> Hypoxanthine. Deoxyinosine + Orthophosphate <=> Hypoxanthine + 2-Deoxy-D-ribose 1-phosphate (R02748, EC 2.4.2.1). Catalysed by purine-nucleoside phosphorylase: punA_1, punA_2, punA_3; purine-nucleoside phosphorylase: deoD.
AMP <=> Adenine. AMP + Diphosphate <=> Adenine + 5-Phospho-alpha-D-ribose 1-diphosphate (R00190, EC 2.4.2.7). Catalysed by adenine phosphoribosyltransferase: apt.
Adenosine <=> Adenine. Adenosine + Orthophosphate <=> Adenine + alpha-D-Ribose 1-phosphate (R01561, EC 2.4.2.1). Catalysed by purine-nucleoside phosphorylase: punA_1, punA_2, punA_3; purine-nucleoside phosphorylase: deoD; purine-nucleoside/S-methyl-5'-thioadenosine phosphorylase / adenosine deaminase: yfiH.
Xanthine => Xanthosine 5'-phosphate. Xanthosine 5'-phosphate + Diphosphate <=> Xanthine + 5-Phospho-alpha-D-ribose 1-diphosphate (R02142, EC 2.4.2.8). Catalysed by hypoxanthine phosphoribosyltransferase: hpt.
Xanthosine 5'-phosphate => Xanthosine. Xanthosine 5'-phosphate + H2O <=> Xanthosine + Orthophosphate (R02719, EC 3.1.3.5). Catalysed by 5'-nucleotidase: yhcR.
Xanthosine <=> Xanthine. Xanthosine + Orthophosphate <=> Xanthine + alpha-D-Ribose 1-phosphate (R02297, EC 2.4.2.1). Catalysed by purine-nucleoside phosphorylase: punA_1, punA_2, punA_3; purine-nucleoside phosphorylase: deoD.
Carbamoyl phosphate => HCO3- + Ammonia. ATP + Ammonia + HCO3- <=> ADP + Carbamoyl phosphate + H2O (R00150, EC 2.7.2.2). Catalysed by carbamate kinase: arcC1 (NCTC11923_01950).
ADP => P1,P4-Bis(5'-adenosyl)tetraphosphate. ADP + ATP <=> Orthophosphate + P1,P4-Bis(5'-adenosyl)tetraphosphate (R00126, EC 2.7.7.53). Catalysed by ATP adenylyltransferase: NCTC11923_02019.
ATP => 3',5'-Cyclic AMP. ATP <=> 3',5'-Cyclic AMP + Diphosphate (R00089, EC 4.6.1.1). Catalysed by adenylate cyclase: NCTC11923_02594.
ATP => dATP. ATP + Formate <=> dATP + CO2 + H2O (R11634, EC 1.1.98.6). Catalysed by ribonucleoside-triphosphate reductase (formate): nrdD (NCTC11923_00254).
GMP => IMP. IMP + Ammonia + NADP+ <=> GMP + NADPH + H+ (R01134, EC 1.7.1.7). Catalysed by GMP reductase: guaB_1 (NCTC11923_00372).
Guanine => GMP. GMP + Diphosphate <=> Guanine + 5-Phospho-alpha-D-ribose 1-diphosphate (R01229, EC 2.4.2.8). Catalysed by hypoxanthine phosphoribosyltransferase: hpt.
dGTP => dGMP. dGTP + H2O <=> dGMP + Diphosphate (R01855, EC 3.6.1.-). Catalysed by XTP/dITP diphosphohydrolase: rdgB (NCTC11923_01466).
dGMP <=> Deoxyguanosine. dGMP + H2O <=> Deoxyguanosine + Orthophosphate (R01968, EC 3.1.3.5). Catalysed by 5'-nucleotidase: yhcR.
dGMP <=> dGDP. ATP + dGMP <=> ADP + dGDP (R02090, EC 2.7.4.8). Catalysed by guanylate kinase: gmk.
N6-Succino-2-amino-2'-deoxyadenylate => dZMP. N6-Succino-2-amino-2'-deoxyadenylate <=> dZMP + Fumarate (R12851, EC 4.3.2.2). Catalysed by adenylosuccinate lyase: purB.
dZMP => dZDP. dZMP + ATP <=> dZDP + ADP (R12852, EC 2.7.4.8). Catalysed by guanylate kinase: gmk.
dZDP => dZTP. dZDP + ATP <=> dZTP + ADP (R12853, EC 2.7.4.6). Catalysed by nucleoside-diphosphate kinase: ndkA.
Deoxyguanosine <=> Guanine. Deoxyguanosine + Orthophosphate <=> Guanine + 2-Deoxy-D-ribose 1-phosphate (R01969, EC 2.4.2.1). Catalysed by purine-nucleoside phosphorylase: punA_1, punA_2, punA_3; purine-nucleoside phosphorylase: deoD.
dGTP => Deoxyguanosine. dGTP + H2O <=> Deoxyguanosine + Triphosphate (R01856, EC 3.1.5.1). Catalysed by dGTPase: dgt (NCTC11923_02084).
GTP => Guanosine 3'-diphosphate 5'-triphosphate. ATP + GTP <=> AMP + Guanosine 3'-diphosphate 5'-triphosphate (R00429, EC 2.7.6.5). Catalysed by GTP diphosphokinase / guanosine-3',5'-bis(diphosphate) 3'-diphosphatase: relA (NCTC11923_02003).
Guanosine 3'-diphosphate 5'-triphosphate <=> Guanosine 3',5'-bis(diphosphate). Guanosine 3'-diphosphate 5'-triphosphate + H2O <=> Guanosine 3',5'-bis(diphosphate) + Orthophosphate (R03409, EC 3.6.1.11, 3.6.1.40). Catalysed by exopolyphosphatase / guanosine-5'-triphosphate,3'-diphosphate pyrophosphatase: gppA (NCTC11923_00125).
Guanosine 3',5'-bis(diphosphate) <=> GDP. Guanosine 3',5'-bis(diphosphate) + H2O <=> GDP + Diphosphate (R00336, EC 3.1.7.2). Catalysed by GTP diphosphokinase / guanosine-3',5'-bis(diphosphate) 3'-diphosphatase: relA.
GTP => 3',5'-Cyclic GMP. GTP <=> 3',5'-Cyclic GMP + Diphosphate (R00434, EC 4.6.1.1). Catalysed by adenylate cyclase: NCTC11923_02594.
GTP => dGTP. GTP + Formate <=> dGTP + CO2 + H2O (R11633, EC 1.1.98.6). Catalysed by ribonucleoside-triphosphate reductase (formate): nrdD.
IDP <=> ITP. ATP + IDP <=> ADP + ITP (R00722, EC 2.7.4.6). Catalysed by nucleoside-diphosphate kinase: ndkA.
ITP => IMP. ITP + H2O <=> IMP + Diphosphate (R00720, EC 3.6.1.66). Catalysed by XTP/dITP diphosphohydrolase: rdgB.
alpha-D-Ribose 1-phosphate <=> D-Ribose 5-phosphate (R01057, EC 5.4.2.2). Catalysed by phosphoglucomutase: pgm (NCTC11923_00701).
XTP => Xanthosine 5'-phosphate. XTP + H2O <=> Xanthosine 5'-phosphate + Diphosphate (R02720, EC 3.6.1.66). Catalysed by XTP/dITP diphosphohydrolase: rdgB.
dIDP <=> dITP. ATP + dIDP <=> ADP + dITP (R03530, EC 2.7.4.6). Catalysed by nucleoside-diphosphate kinase: ndkA.
dITP => 2'-Deoxyinosine 5'-phosphate. dITP + H2O <=> 2'-Deoxyinosine 5'-phosphate + Diphosphate (R03531, EC 3.6.1.66). Catalysed by XTP/dITP diphosphohydrolase: rdgB.
Sulfate => Adenylyl sulfate. ATP + Sulfate <=> Diphosphate + Adenylyl sulfate (R00529, EC 2.7.7.4). Catalysed by sulfate adenylyltransferase subunit 1: cysNC (NCTC11923_02330); sulfate adenylyltransferase subunit 2: cysD (NCTC11923_02329).
Adenylyl sulfate => P1,P4-Bis(5'-adenosyl)tetraphosphate. Adenylyl sulfate + ATP <=> Sulfate + P1,P4-Bis(5'-adenosyl)tetraphosphate (R01618, EC 2.7.7.53). Catalysed by ATP adenylyltransferase: NCTC11923_02019.

Modules complete in this genome:
De novo purine biosynthesis, PRPP + glutamine => IMP (M00048)
Adenine ribonucleotide biosynthesis, IMP => ADP,ATP (M00049)
Guanine ribonucleotide biosynthesis, IMP => GDP,GTP (M00050)
Deoxyribonucleotide biosynthesis, ADP/GDP/CDP/UDP => dATP/dGTP/dCTP/dUTP (M00053)
PRPP biosynthesis, ribose-5P => PRPP (M00005)
